MapMan bin: RNA processing > RNA modification > acetylation
Species: Lonicera japonica
Database: MapMan bin assignment (PLAZA 5.0)
Identifier: 16.5.9
Parent bin: RNA processing > RNA modification
Child terms with annotated genes: RNA processing > RNA modification > acetylation > tRNA/rRNA cytidine acetyltransferase (1); RNA processing > RNA modification > acetylation > adaptor protein (1)

RNA processing > RNA modification > acetylation > tRNA/rRNA cytidine acetyltransferase (1):
- Lju50C14G5

RNA processing > RNA modification > acetylation > adaptor protein (1):
- Lju41A40T23
